Organism: Streptomyces fodineus. Proteins placed by automatic annotation (unreviewed entries).

Other members. Genes: BFF78_24560 (A0A1D7YE70)

Pathway: protein glycosylation (protein modification) in Streptomyces fodineus.
